Guanine degradation in Clostridium scatologenes

Class: Purine metabolism. Proteins placed by automatic annotation (unreviewed entries).

Sub-pathway: xanthine from guanine
Step 1 of 1: guanine deaminase (EC 3.5.4.3). Genes: CSCA_0222 (A0A0E3M4D8)
  guanine + H2O + H(+) = xanthine + NH4(+) [RHEA:14665]
